DUMP biosynthesis in Segatella baroniae B14

Class: Pyrimidine metabolism. Proteins placed by automatic annotation (unreviewed entries).

Sub-pathway: dUMP from dCTP (dUTP route)
Step 2 of 2: dUTP diphosphatase (EC 3.6.1.23). Genes: dut (PBR_2361, D8DU86)
  dUTP + H2O = dUMP + diphosphate + H(+) [RHEA:10248]
